L-threonine biosynthesis in Rodentibacter genomosp. 2

Class: Amino-acid biosynthesis. Proteins placed by automatic annotation (unreviewed entries).

Sub-pathway: L-threonine from L-aspartate
Step 1 of 5: aspartate kinase (EC 2.7.2.4). Genes: BKK55_00930 (A0A1V3JRA0)
  L-aspartate + ATP = 4-phospho-L-aspartate + ADP [RHEA:23776]
Step 1 of 5: aspartate kinase (EC 2.7.2.4); homoserine dehydrogenase (EC 1.1.1.3). Genes: BKK55_09270 (A0A1V3JD58)
  L-aspartate + ATP = 4-phospho-L-aspartate + ADP [RHEA:23776]
  L-homoserine + NAD(+) = L-aspartate 4-semialdehyde + NADH + H(+) [RHEA:15757]
  L-homoserine + NADP(+) = L-aspartate 4-semialdehyde + NADPH + H(+) [RHEA:15761]
Step 2 of 5: aspartate-semialdehyde dehydrogenase (EC 1.2.1.11). Genes: asd (BKK55_06855, A0A1V3JHD0)
  L-aspartate 4-semialdehyde + phosphate + NADP(+) = 4-phospho-L-aspartate + NADPH + H(+) [RHEA:24284]
Step 4 of 5: homoserine kinase (EC 2.7.1.39). Genes: thrB (BKK55_09265, A0A1V3JCV5)
  L-homoserine + ATP = O-phospho-L-homoserine + ADP + H(+) [RHEA:13985]
Step 5 of 5: threonine synthase (EC 4.2.3.1). Genes: BKK55_09255 (A0A1V3JCQ4)
  O-phospho-L-homoserine + H2O = L-threonine + phosphate [RHEA:10840]
